Clade-specific metabolism > Brassicaceae > glucosinolate biosynthesis > aliphatic core structure > S-glycosyl transferase
Tarenaya hassleriana, MapMan bin assignment (PLAZA 5.0)

Identifier: 30.1.1.5.4
Parent bin: Clade-specific metabolism > Brassicaceae > glucosinolate biosynthesis > aliphatic core structure

Genes assigned to this bin (1):
- THA.LOC104826183
